Path2Models BMID000000141615: Nitrogen metabolism
Organism: Treponema paraluiscuniculi (strain Cuniculi A)
4 reactions and 2 genes.
The model assigns no subsystems; reactions are grouped by the KEGG pathway of their KEGG reaction, so a group may be only a fragment of its pathway. Arrows are two-way because the pipeline did not curate directions.

- H(+) + 2-oxoglutarate + L-glutamine zwitterion + NADPH <=> NADP(+) + 2 L-glutamate in the intracellular. L-Glutamate:NADP+ oxidoreductase (transaminating) (EC 1.4.1.13), encoded by TPCCA_0735 or MetaCyc_GJC6_758_MONOMER. KEGG R00114.
- H(+) + NADH(2-) + 2-oxoglutarate + L-glutamine zwitterion <=> NAD(+) + 2 L-glutamate in the intracellular. L-glutamate:NAD+ oxidoreductase (transaminating) (EC 1.4.1.14), encoded by TPCCA_0735. KEGG R00093.
- H2O + NAD(+) + L-glutamate <=> H(+) + NADH(2-) + NH4(+) + 2-oxoglutarate in the intracellular. L-glutamate:NAD+ oxidoreductase (deaminating) (EC 1.4.1.2, 1.4.1.3, 1.4.1.4), encoded by TPCCA_0735. KEGG R00243.
- H2O + NADP(+) + L-glutamate <=> H(+) + NH4(+) + 2-oxoglutarate + NADPH in the intracellular. L-Glutamate:NADP+ oxidoreductase (deaminating) (EC 1.4.1.13, 1.4.1.2, 1.4.1.3, 1.4.1.4), encoded by TPCCA_0735 or MetaCyc_GJC6_758_MONOMER. KEGG R00248.